tRNA modification in Planctomyces SH-PL14

Genome GCF_001610835.1 (Planctomycetota); 39 of 67 orthologous groups present.

- DusA, tRNA-dihydrouridine synthase (COG0042; EC 1.3.1.91): VT03_RS01490 (WP_231870570.1, 375 aa), VT03_RS04060 (WP_231870594.1, 367 aa), VT03_RS11315 (WP_075093083.1, 352 aa)
- MiaA, tRNA A37 N6-isopentenylltransferase MiaA (COG0324; EC 2.5.1.75): VT03_RS02750 (WP_075091572.1, 310 aa)
- MiaB, tRNA A37 methylthiotransferase MiaB (COG0621; EC 2.8.4.3): VT03_RS07890 (WP_231870627.1, 455 aa), VT03_RS26990 (WP_075095882.1, 500 aa), VT03_RS30060 (WP_082846644.1, 546 aa)
- TsaB, tRNA A37 threonylcarbamoyladenosine modification protein TsaB (COG1214): VT03_RS23625 (WP_075095282.1, 240 aa)
- TsaC, tRNA A37 threonylcarbamoyladenosine synthetase subunit TsaC/SUA5/YrdC (COG0009; EC 2.7.7.87): VT03_RS07690 (WP_075092451.1, 320 aa), VT03_RS32955 (WP_082846597.1, 379 aa)
- TsaD, tRNA A37 threonylcarbamoyltransferase TsaD (COG0533; EC 2.3.1.234): VT03_RS26965 (WP_075095877.1, 340 aa)
- TsaE, tRNA A37 threonylcarbamoyladenosine biosynthesis protein TsaE (COG0802): VT03_RS01540 (WP_075091351.1, 144 aa)
- Trm11, tRNA G10 N-methylase Trm11 (COG1041; EC 2.1.1.214): VT03_RS31740 (WP_075096721.1, 253 aa)
- TrmB, tRNA G46 N7-methylase TrmB (COG0220; EC 2.1.1.33): VT03_RS04480 (WP_075091880.1, 212 aa), VT03_RS26950 (WP_075095874.1, 259 aa)
- TrmD, tRNA G37 N-methylase TrmD (COG0336; EC 2.1.1.228): VT03_RS11780 (WP_075093161.1, 230 aa)
- MnmA, tRNA U34 2-thiouridine synthase MnmA/TrmU, contains the PP-loop ATPase domain (COG0482; EC 2.8.1.13): VT03_RS04820 (WP_231870600.1, 367 aa)
- MnmE, tRNA U34 5-carboxymethylaminomethyl modifying GTPase MnmE/TrmE (COG0486): VT03_RS03295 (WP_075091670.1, 460 aa), VT03_RS35105 (WP_315850214.1, 369 aa)
- MnmG, tRNA U34 5-carboxymethylaminomethyl modifying enzyme MnmG/GidA (COG0445): VT03_RS17530 (WP_075094178.1, 639 aa)
- PcnB, tRNA nucleotidyltransferase/poly(A) polymerase (COG0617; EC 2.7.7.72): VT03_RS04700 (WP_075091919.1, 424 aa)
- QueA, S-adenosylmethionine:tRNA-ribosyltransferase-isomerase (queuine synthetase) (COG0809; EC 2.4.99.17): VT03_RS11800 (WP_075093165.1, 358 aa)
- QueC, 7-cyano-7-deazaguanine synthase (queuosine biosynthesis) (COG0603; EC 6.3.4.20): VT03_RS29165 (WP_075096258.1, 233 aa)
- QueD, 6-pyruvoyl-tetrahydropterin synthase (COG0720; EC 4.1.2.50): VT03_RS09490 (WP_075092758.1, 136 aa), VT03_RS31515 (WP_075096681.1, 166 aa)
- QueE, 7-carboxy-7-deazaguanine synthase NrdG/QueE (COG0602; EC:4.3.99.3): VT03_RS07935 (WP_075092493.1, 254 aa)
- QueFC, NADPH-dependent 7-cyano-7-deazaguanine reductase QueF, C-terminal domain (COG0780; EC 1.7.1.13): VT03_RS09195 (WP_075092708.1, 118 aa)
- QueG, Epoxyqueuosine reductase QueG (queuosine biosynthesis) (COG1600; EC 1.17.99.6): VT03_RS04935 (WP_197489197.1, 395 aa), VT03_RS23390 (WP_075095239.1, 444 aa)
- Gcd14, tRNA A58 N-methylase Trm61 (COG2519; EC 2.1.1.220): VT03_RS00595 (WP_075091181.1, 344 aa)
- SpoU, tRNA G18 (ribose-2'-O)-methylase SpoU (COG0566; EC 2.1.1.34): VT03_RS00225 (WP_197489149.1, 257 aa), VT03_RS19440 (WP_075094521.1, 241 aa), VT03_RS20645 (WP_197489025.1, 249 aa), VT03_RS25215 (WP_082846521.1, 285 aa), VT03_RS34395 (WP_075096131.1, 263 aa)
- TadA, tRNA(Arg) A34 adenosine deaminase TadA (COG0590; EC 3.5.4.33): VT03_RS09110 (WP_082846755.1, 147 aa)
- RluF, tRNA(Tyr)-35 pseudouridylate synthase RluF (COG1187): VT03_RS20155 (WP_075094650.1, 456 aa)
- Tgt, Queuine/archaeosine tRNA-ribosyltransferase (COG0343; EC 2.4.2.29): VT03_RS11205 (WP_075093063.1, 382 aa)
- Thg1, tRNA(His) 5'-end guanylyltransferase (COG4021; EC 2.7.7.79): VT03_RS21530 (WP_075094902.1, 260 aa)
- TilS, tRNA(Ile)-lysidine synthase TilS/MesJ or tRNA-C32 2-thiocytidine synthase TtcA (COG0037; EC 6.3.4.19;EC 2.8.1.-): VT03_RS35060 (WP_197489257.1, 369 aa)
- Trm4, tRNA-C34 or C48 C5-methylase Trm4/Trm9 (COG0144; EC:2.1.1.229;EC 2.1.1.-): VT03_RS11415 (WP_156514424.1, 497 aa)
- Dcm, tRNA-C38 C5-methylase DNMT2/TRDMT1 (COG0270; EC 2.1.1.204): VT03_RS05925 (WP_075096949.1, 419 aa)
- CmoB, tRNA-U34 carboxymethyltransferase CmoB (COG0500; EC 2.5.1.-): VT03_RS02625 (WP_075091548.1, 256 aa), VT03_RS22610 (WP_075095102.1, 284 aa), VT03_RS23945 (WP_075095340.1, 277 aa)
- CmoM, tRNA-U34 5-carboxymethoxyuridine methylase CmoM (COG2227; EC:2.1.1.-): VT03_RS02580 (WP_075091540.1, 240 aa), VT03_RS02600 (WP_075091544.1, 213 aa), VT03_RS09745 (WP_075092801.1, 715 aa), VT03_RS17285 (WP_082846296.1, 354 aa), VT03_RS19255 (WP_231870478.1, 215 aa), VT03_RS19905 (WP_075094603.1, 209 aa), VT03_RS20510 (WP_075094710.1, 310 aa), VT03_RS22880 (WP_075095148.1, 185 aa), VT03_RS25865 (WP_075095677.1, 312 aa)
- TapT, tRNA-U47 aminocarboxypropyltransferase TapT (COG1187; EC:2.5.1.25): VT03_RS20155 (WP_075094650.1, 456 aa)
- TrmL, tRNA(Leu) C34 or U34 (ribose-2'-O)-methylase TrmL, contains SPOUT domain (COG0219; EC 2.1.1.207): VT03_RS04905 (WP_231870601.1, 150 aa)
- TrmN6, tRNA1(Val) A37 N6-methylase TrmN6 (COG4123; EC 2.1.1.223): VT03_RS09725 (WP_075092797.1, 269 aa)
- Trm14, tRNA-G6 N2-methylase Trm14 (COG0116; EC 2.1.1.256): VT03_RS20085 (WP_075094638.1, 602 aa)
- TruA, tRNA-U38,U39,U40 pseudouridine synthase TruA (COG0101; EC 5.4.99.12): VT03_RS00450 (WP_075091156.1, 285 aa)
- TruB, tRNA-U55 pseudouridine synthase TruB (COG0130; EC 5.4.99.25): VT03_RS20630 (WP_075094732.1, 285 aa)
- TruD, tRNA(Glu) U13 pseudouridine synthase TruD (COG0585; EC 5.4.99.27): VT03_RS09665 (WP_075092788.1, 394 aa)
- Tyw1, Wyosine [tRNA(Phe)-imidazoG37] synthetase (COG0731; EC 4.1.3.44): VT03_RS03810 (WP_075091767.1, 296 aa)
Not found in this genome: MiaE (COG4445), TcdA (COG1179), Bud32 (COG3642), Pcc1 (COG2892), MnmC (COG4121), CCA1 (COG1746), Cgi121 (COG1617), Pus10 (COG1258), SEN2 (COG1676), SelU (COG2603), Tan1 (COG1818), TiaS (COG1571), TmcA (COG1444), TmcAL (COG1323), Trl1 (COG5324), Trm5 (COG2520), Trm7 (COG0293), TrmA (COG2265), TrmFO (COG1206), TrmJ (COG0565), TrmK (COG2384), TrmO (COG1720), TrmR (COG4122), TrmY (COG1901), Trm1 (COG1867), Trm10 (COG2419), Tyw3 (COG1590),  (COG2117)
